Organism: Litoreibacter ponti. Proteins placed by automatic annotation (unreviewed entries).

Other members. Genes: C8N43_1611 (A0A2T6BLL0)

Pathway: acetoin degradation (ketone degradation) in Litoreibacter ponti.
